Pathway: Tryptophan metabolism - Alteromonas pelagimontana
KEGG pathway apel00380
Organism: Alteromonas pelagimontana (Prokaryotes > Bacteria > other Gammaproteobacteria > Alteromonas)
The steps and any description are KEGG's general ones. This genome's genes are matched to them by orthology.
Class: Metabolism > Amino acid metabolism

[Reactions]
L-Tryptophan => L-Formylkynurenine. L-Tryptophan + Oxygen <=> L-Formylkynurenine (R00678, EC 1.13.11.11). Catalysed by tryptophan 2,3-dioxygenase: CA267_014680.
3-Hydroxyanthranilate => Cinnavalininate. 2 3-Hydroxyanthranilate + 4 Oxygen <=> Cinnavalininate + 2 Superoxide + 2 Hydrogen peroxide + 2 H+ (R02670, EC 1.11.1.21, 1.11.1.6). Catalysed by catalase: CA267_007020, CA267_013250, CA267_013430; catalase-peroxidase: katG (CA267_015445).
(Indol-3-yl)acetamide => Indole-3-acetate. (Indol-3-yl)acetamide + H2O <=> Indole-3-acetate + Ammonia (R03096, EC 3.5.1.4). Catalysed by amidase: CA267_001340.
2-Oxoadipate => Glutaryl-CoA. 2-Oxoadipate + CoA + NAD+ <=> Glutaryl-CoA + CO2 + NADH + H+ (R01933, EC 1.2.1.-). Catalysed by dihydrolipoyl dehydrogenase: lpdA (CA267_004000); 2-oxoglutarate dehydrogenase E2 component (dihydrolipoamide succinyltransferase): odhB (CA267_018070).
Glutaryl-CoA => Crotonoyl-CoA. Glutaryl-CoA + Electron-transferring flavoprotein <=> Crotonoyl-CoA + Reduced electron-transferring flavoprotein + CO2 (R02488, EC 1.3.8.6). Catalysed by glutaryl-CoA dehydrogenase: CA267_012250.
Crotonoyl-CoA => (S)-3-Hydroxybutanoyl-CoA. (S)-3-Hydroxybutanoyl-CoA <=> Crotonoyl-CoA + H2O (R03026, EC 4.2.1.17). Catalysed by 3-hydroxyacyl-CoA dehydrogenase / enoyl-CoA hydratase / 3-hydroxybutyryl-CoA epimerase: fadJ (CA267_003225); 3-hydroxyacyl-CoA dehydrogenase / enoyl-CoA hydratase / 3-hydroxybutyryl-CoA epimerase / enoyl-CoA isomerase: fadB (CA267_006365).
(S)-3-Hydroxybutanoyl-CoA => Acetoacetyl-CoA. (S)-3-Hydroxybutanoyl-CoA + NAD+ <=> Acetoacetyl-CoA + NADH + H+ (R01975, EC 1.1.1.35). Catalysed by 3-hydroxyacyl-CoA dehydrogenase / enoyl-CoA hydratase / 3-hydroxybutyryl-CoA epimerase: fadJ; 3-hydroxyacyl-CoA dehydrogenase / enoyl-CoA hydratase / 3-hydroxybutyryl-CoA epimerase / enoyl-CoA isomerase: fadB.
Acetoacetyl-CoA => Acetyl-CoA. 2 Acetyl-CoA <=> CoA + Acetoacetyl-CoA (R00238, EC 2.3.1.9). Catalysed by acetyl-CoA C-acetyltransferase: CA267_001080.

[Compounds on the reference map, across all species]
Acetyl-CoA; L-Tryptophan; Anthranilate; 2-Oxoadipate; L-Kynurenine; Indolepyruvate; Acetoacetyl-CoA; Tryptamine; Indole; Glutaryl-CoA; 3-Hydroxyanthranilate; Indole-3-acetaldehyde; 5-Hydroxy-L-tryptophan; Serotonin; Crotonoyl-CoA; Indole-3-acetate; Indole-3-ethanol; N-Acetylserotonin; 7,8-Dihydroxykynurenate; (S)-3-Hydroxybutanoyl-CoA; 7,8-Dihydro-7,8-dihydroxykynurenate; 4-(2-Aminophenyl)-2,4-dioxobutanoate; Melatonin; 4-Hydroxy-2-quinolinecarboxylic acid; 2-Aminophenol; 2-Aminophenoxazin-3-one; N-Acetylisatin; 2-Aminomuconate; N-Acetylindoxyl; Xanthurenic acid; (Indol-3-yl)acetamide; L-Formylkynurenine; 2,3-Dihydroxyindole; Indole-3-acetaldehyde oxime; 3-Indoleacetonitrile; 3-Hydroxy-L-kynurenine; (Indol-3-yl)glycolaldehyde; gamma-Oxalocrotonate; 2-Formylaminobenzaldehyde; Quinolinate; 2-Aminomuconate semialdehyde; 2-Amino-3-carboxymuconate semialdehyde; 5-Hydroxyindoleacetaldehyde; 5-Hydroxyindoleacetate; 3-Hydroxykynurenamine; 4,8-Dihydroxyquinoline; 5-Hydroxykynurenamine; 4,6-Dihydroxyquinoline; Cinnavalininate; 5-(3'-Carboxy-3'-oxopropenyl)-4,6-dihydroxypicolinate; Formyl-N-acetyl-5-methoxykynurenamine; 6-Hydroxymelatonin; 3-Methylindolepyruvate; 4-(2-Amino-3-hydroxyphenyl)-2,4-dioxobutanoate; 5-Hydroxyindolepyruvate; Formyl-5-hydroxykynurenamine; 5-Hydroxy-N-formylkynurenine; 5-Hydroxykynurenine; 4-(2-Amino-5-hydroxyphenyl)-2,4-dioxobutanoate; Formylanthranilate; 5-(2'-Formylethyl)-4,6-dihydroxypicolinate; 5-(2'-Carboxyethyl)-4,6-dihydroxypicolinate; 5-(3'-Carboxy-3'-oxopropyl)-4,6-dihydroxypicolinate; Indoxyl; 5-Methoxytryptamine; 5-Methoxyindoleacetate; 6-Hydroxykynurenate; 8-Methoxykynurenate; 3-Methoxyanthranilate; 5-Hydroxyindoleacetylglycine; 3-Methyldioxyindole; 2-Formaminobenzoylacetate; Glucobrassicin; N-Methylserotonin; N-Methyltryptamine; Skatole; Picolinic acid; Indolylmethylthiohydroximate; Indolylmethyl-desulfoglucosinolate; S-(Indolylmethylthiohydroximoyl)-L-cysteine; N-Hydroxyl-tryptamine; (R)-(Indol-3-yl)lactate; 2-Oxoindole-3-acetate

[Related pathways]
Glycolysis / Gluconeogenesis; Benzoate degradation; Phenylalanine, tyrosine and tryptophan biosynthesis; Aminobenzoate degradation; Nicotinate and nicotinamide metabolism
